Carbohydrate metabolism > starch metabolism > degradation > phosphorylation > glucan, water dikinase (GWD)
Anthoceros agrestis, MapMan bin assignment (PLAZA 5.0)

Identifier: 3.2.3.1.1
Parent bin: Carbohydrate metabolism > starch metabolism > degradation > phosphorylation

Genes assigned to this bin (8):
AagrBONN_evm.TU.Sc2ySwM_344.3722, AagrBONN_evm.TU.Sc2ySwM_362.5, AagrBONN_evm.TU.Sc2ySwM_340.2093, AagrBONN_evm.TU.Sc2ySwM_340.2092, AagrBONN_evm.TU.Sc2ySwM_362.4, AagrBONN_evm.TU.Sc2ySwM_368.1797, AagrBONN_evm.TU.Sc2ySwM_340.756, AagrBONN_evm.TU.Sc2ySwM_344.4529
